Trappc10
Organism: Rattus norvegicus (translated from human by orthology)
Evidence: text mining, prediction, high-throughput screens or automatic expansion of pathway diagrams; not curated as such by hand
Identifier: F1MAQ4

Text-mined or predicted regulation:
1. E2f4 regulates transcription of Trappc10 [HTRIdb, PAZAR, DoRothEA confidence D; PMID 17531812]
2. Transcription factors without a cited paper, each regulates transcription of Trappc10: A0A8I5ZJF5, A6KCI3, Hmbox1, Irf2, Maf, Stat5b, Tfdp1 [ReMap, DoRothEA confidence D]; A0A8I5ZMQ8, Egr1, Fos, Foxa1, Hnf4a, Spi1, Tfap2c, Zfp263 [PAZAR, DoRothEA confidence D]; A6HTZ6 [ENCODE-proximal]; A6JL60 [ENCODE-proximal, HOCOMOCO, JASPAR, ReMap, DoRothEA confidence C]; Elk1 [HOCOMOCO, ReMap, DoRothEA confidence C]; Ets1 [HOCOMOCO, PAZAR, DoRothEA confidence C]; Foxk2 [ARACNe-GTEx, ReMap, DoRothEA confidence C]